# Integrated stress response (ISR) signaling pathway - Methanomethylovorans hollandica
KEGG pathway mhz04156
Organism: Methanomethylovorans hollandica (Prokaryotes > Archaea > Methanobacteriota > Methanomethylovorans)
Genes are placed on KEGG's reference pathway by orthology. The organism may not use every step.
Class: Cellular Processes > Cell growth and death

## Genes
* Metho_0397: translation initiation factor 2, alpha subunit (eIF-2alpha) [K03237]
* Metho_2217: translation initiation factor aIF-2, beta subunit, putative [K03238]
* Metho_0551: translation initiation factor 2 subunit gamma [K03242]
* Metho_0219: tRNA-Met [K14230]
* Metho_0273: tRNA-Met [K14230]
* Metho_1180: tRNA-Met [K14230]
* Metho_0943: chaperone protein DnaK [K04043]
* Metho_0739: chaperonin GroL [K04077; EC 5.6.1.7]
* Metho_1261: chaperonin GroEL [K04077; EC 5.6.1.7]
* Metho_1699: chaperonin GroEL [K04077; EC 5.6.1.7]
* Metho_2168: thermosome subunit [K04077; EC 5.6.1.7]
* Metho_2307: thermosome subunit [K04077; EC 5.6.1.7]
